# RNA biosynthesis > transcriptional regulation > AP2/ERF  transcription factor superfamily > transcription factor (AP2-RAV)

Organism: Cenchrus purpureus
Source: MapMan bin assignment (PLAZA 5.0)

Genes assigned to this bin (8):
GWHGAORA039272 GWHGAORA033443 GWHGAORA033441 GWHGAORA015943 GWHGAORA051142 GWHGAORA041402 GWHGAORA014439 GWHGAORA003776

Identifier: 15.5.7.5
Parent bin: RNA biosynthesis > transcriptional regulation > AP2/ERF  transcription factor superfamily
